Fatty acid biosynthesis in Mycobacterium intracellulare ATCC 13950

Class: Lipid metabolism. Proteins placed by automatic annotation (unreviewed entries).

Member: mycobacterial beta-ketoacyl-[acyl carrier protein] synthase III (EC 2.3.1.301). Genes: fabH (OCU_44750, H8ITE0)
  dodecanoyl-CoA + malonyl-[ACP] + H(+) = 3-oxotetradecanoyl-[ACP] + CO2 + CoA [RHEA:43640]
Other members. Genes: OCU_29340 (H8IQF4), OCU_29380 (H8IQF8), acpP (OCU_21980, H8IUW0), OCU_11840 (H8IWC0)
